Peroxisome - Desulfitobacterium dehalogenans
KEGG pathway ddh04146
Organism: Desulfitobacterium dehalogenans (Prokaryotes > Bacteria > Clostridia > Desulfitobacterium)
The steps and any description are KEGG's general ones. This genome's genes are matched to them by orthology.
Class: Cellular Processes > Transport and catabolism

Peroxisomes are essential organelles that play a key role in redox signalling and lipid homeostasis. They contribute to many crucial metabolic processes such as fatty acid oxidation, biosynthesis of ether lipids and free radical detoxification. The biogenesis of peroxisomes starts with the early peroxins PEX3, PEX16 and PEX19 and proceeds via several steps. The import of membrane proteins into peroxisomes needs PEX19 for recognition, targeting and insertion via docking at PEX3. Matrix proteins in the cytosol are recognized by peroxisomal targeting signals (PTS) and transported to the docking complex at the peroxisomal membrane. Peroxisomes' deficiencies lead to severe and often fatal inherited peroxisomal disorders (PD). PDs are usually classified in two groups. The first group is disorders of peroxisome biogenesis which include Zellweger syndrome, and the second group is single peroxisomal enzyme deficiencies.

Genes:
* Desde_1771: acyl-CoA synthetase (AMP-forming)/AMP-acid ligase II [K01897; EC 6.2.1.3]
* Desde_2891: acyl-CoA synthetase (AMP-forming)/AMP-acid ligase II [K01897; EC 6.2.1.3]
* Desde_3053: acyl-CoA synthetase (AMP-forming)/AMP-acid ligase II [K01897; EC 6.2.1.3]
* Desde_4163: serine-pyruvate aminotransferase/archaeal aspartate aminotransferase [K00830; EC 2.6.1.44, 2.6.1.45, 2.6.1.51]
* Desde_1423: isocitrate dehydrogenase, NADP-dependent [K00031; EC 1.1.1.42]
* Desde_0649: hypothetical protein [K04565; EC 1.15.1.1]
* Desde_1161: superoxide dismutase [K04564; EC 1.15.1.1]
